(R)-mevalonate biosynthesis in Methanobrevibacter curvatus

Class: Metabolic intermediate biosynthesis. Proteins placed by automatic annotation (unreviewed entries).

Sub-pathway: (R)-mevalonate from acetyl-CoA
Step 3 of 3: hydroxymethylglutaryl-CoA reductase (NADPH) (EC 1.1.1.34). Genes: mvaA (MBCUR_00550, A0A166EBI7)
  (R)-mevalonate + 2 NADP(+) + CoA = (3S)-3-hydroxy-3-methylglutaryl-CoA + 2 NADPH + 2 H(+) [RHEA:15989]
